# Photosynthesis > photophosphorylation > linear electron flow > ferredoxin electron carrier activities > NADP-reduction-targeted ferredoxin (Fd)

Organism: Oryza sativa ssp. indica
Source: MapMan bin assignment (PLAZA 5.0)

Genes assigned to this bin (4):
OsR498G0307332500.01, OsR498G0408525900.01, OsR498G0510937800.01, OsR498G0815035200.01

Identifier: 1.1.5.1.1
Parent bin: Photosynthesis > photophosphorylation > linear electron flow > ferredoxin electron carrier activities
